Organism: Pseudohongiella acticola. Proteins placed by automatic annotation (unreviewed entries).

Other members. Genes: PHACT_03265 (A0A1E8CIM0)

Pathway: nitrate reduction (assimilation) (nitrogen metabolism) in Pseudohongiella acticola.
